Protein lipoylation via endogenous pathway in Allosphingosinicella ginsenosidimutans

Class: Protein modification. Proteins placed by automatic annotation (unreviewed entries).

Sub-pathway: protein N(6)-(lipoyl)lysine from octanoyl-[acyl-carrier-protein]
Step 1 of 2: lipoyl(octanoyl) transferase (EC 2.3.1.181). Genes: lipB (FRZ32_00485, A0A5C6TPX6)
  octanoyl-[ACP] + L-lysyl-[protein] = N(6)-octanoyl-L-lysyl-[protein] + holo-[ACP] + H(+) [RHEA:17665]
Step 2 of 2: lipoyl synthase (EC 2.8.1.8). Genes: lipA (FRZ32_13815, A0A5C6TW72)
  [[Fe-S] cluster scaffold protein carrying a second [4Fe-4S](2+) cluster] + N(6)-octanoyl-L-lysyl-[protein] + 2 oxidized [2Fe-2S]-[ferredoxin] + 2 S-adenosyl-L-methionine + 4 H(+) = [[Fe-S] cluster scaffold protein] + N(6)-[(R)-dihydrolipoyl]-L-lysyl-[protein] + 4 Fe(3+) + 2 hydrogen sulfide + 2 5'-deoxyadenosine + 2 L-methionine + 2 reduced [2Fe-2S]-[ferredoxin] [RHEA:16585]
